Quorum sensing - Microchaete diplosiphon
KEGG pathway mdp02024
Organism: Microchaete diplosiphon (Prokaryotes > Bacteria > Cyanobacteriota > Microchaete)
The steps and any description are KEGG's general ones. This genome's genes are matched to them by orthology.
Only part of this genome's gene assignments is listed here.
Class: Cellular Processes > Cellular community - prokaryotes

## Genes
  NIES3275_19020: phospho-2-dehydro-3-deoxyheptonate aldolase [K01626; EC 2.5.1.54]
  NIES3275_45080: anthranilate synthetase alpha-subunit [K01657; EC 4.1.3.27]
  NIES3275_25430: glutamine amidotransferase of anthranilate synthase [K01658; EC 4.1.3.27]
  NIES3275_51750: AMP-dependent synthetase and ligase [K01897; EC 6.2.1.3]
  NIES3275_68860: extracellular ligand-binding receptor [K01999]
  secA (NIES3275_11700): preprotein translocase SecA subunit [K03070; EC 7.4.2.8]
  NIES3275_37610: preprotein translocase subunit SecE [K03073]
  secY (NIES3275_03800): preprotein translocase subunit SecY [K03076]
  NIES3275_26120: signal recognition particle protein [K03106; EC 3.6.5.4]
  NIES3275_05660: signal recognition particle-docking protein FtsY [K03110]
  NIES3275_01700: Crp/Fnr family transcriptional regulator [K10914]
  NIES3275_38440: riboflavin biosynthesis protein RibD [K11752; EC 3.5.4.26, 1.1.1.193]
  NIES3275_60930: peptidase S8/S53 [K14645; EC 3.4.21.-]
